Glycerol fermentation in Penicillium expansum

Class: Polyol metabolism. Proteins placed by automatic annotation (unreviewed entries).

Sub-pathway: glycerone phosphate from glycerol (oxidative route)
Step 2 of 2: glycerone kinase (EC 2.7.1.29); triokinase (EC 2.7.1.28). Genes: PEX2_075840 (A0A0A2JU02)
  dihydroxyacetone + ATP = dihydroxyacetone phosphate + ADP + H(+) [RHEA:15773]
  D-glyceraldehyde + ATP = D-glyceraldehyde 3-phosphate + ADP + H(+) [RHEA:13941]
